Organism: Vescimonas fastidiosa. Proteins placed by automatic annotation (unreviewed entries).

Sub-pathway: adenosylcobalamin from cob(II)yrinate a,c-diamide
Step 5 of 7: adenosylcobinamide-phosphate guanylyltransferase (EC 2.7.7.62); adenosylcobinamide kinase (EC 2.7.1.156). Genes: MM35RIKEN_19320 (A0A810PVL4)
  adenosylcob(III)inamide phosphate + GTP + H(+) = adenosylcob(III)inamide-GDP + diphosphate [RHEA:22712]
  adenosylcob(III)inamide + ATP = adenosylcob(III)inamide phosphate + ADP + H(+) [RHEA:15769]
  adenosylcob(III)inamide + GTP = adenosylcob(III)inamide phosphate + GDP + H(+) [RHEA:15765]
Step 7 of 7: adenosylcobinamide-GDP ribazoletransferase (EC 2.7.8.26). Genes: cobS (MM35RIKEN_19330, A0A810Q2Q4)
  alpha-ribazole + adenosylcob(III)inamide-GDP = adenosylcob(III)alamin + GMP + H(+) [RHEA:16049]
  alpha-ribazole 5'-phosphate + adenosylcob(III)inamide-GDP = adenosylcob(III)alamin 5'-phosphate + GMP + H(+) [RHEA:23560]

Not placed at a step:
Other members. Genes: MM35RIKEN_19340 (A0A810Q0G8)

Pathway: adenosylcobalamin biosynthesis (cofactor biosynthesis) in Vescimonas fastidiosa.
